Organism: Elaeis guineensis
Source: OilpalmCyc enzyme list, placed on PMN pathways by enzyme name (computationally predicted pathway/genome database)

Reactions in order:
1. an oxidized thioredoxin + NADPH + H+ => a reduced thioredoxin + NADP+ (EC 1.8.1.9)
   enzyme: thioredoxin reductase, encoded by p5.00_sc00057_p0031, p5.00_sc00009_p0001, p5.00_sc00181_p0004, p5.00_sc00187_p0007, p5.00_sc00187_p0008, p5.00_sc00211_p0026, p5.00_sc00211_p0027, p5.00_sc00211_p0028, p5.00_sc00220_p0034, p5.00_sc00017_p0268, p5.00_sc00080_p0013, p5.00_sc00020_p0140, p5.00_sc00021_p0032, p5.00_sc00022_p0085, p5.00_sc00299_p0003, p5.00_sc00002_p0283, p5.00_sc00373_p0003, p5.00_sc00032_p0028, p5.00_sc00004_p0067, p5.00_sc00032_p0146, p5.00_sc00595_p0003, p5.00_sc00036_p0226, p5.00_sc00036_p0227, p5.00_sc00005_p0231, p5.00_sc02332_p0002
   follows step 2
2. a reduced thioredoxin + an oxidized electron carrier => an oxidized thioredoxin + a reduced two electron carrier
   no enzyme is linked to this step in the database

Genes (25): p5.00_sc00057_p0031, p5.00_sc00009_p0001, p5.00_sc00181_p0004, p5.00_sc00187_p0007, p5.00_sc00187_p0008, p5.00_sc00211_p0026, p5.00_sc00211_p0027, p5.00_sc00211_p0028, p5.00_sc00220_p0034, p5.00_sc00017_p0268, p5.00_sc00080_p0013, p5.00_sc00020_p0140, p5.00_sc00021_p0032, p5.00_sc00022_p0085, p5.00_sc00299_p0003, p5.00_sc00002_p0283, p5.00_sc00373_p0003, p5.00_sc00032_p0028, p5.00_sc00004_p0067, p5.00_sc00032_p0146, p5.00_sc00595_p0003, p5.00_sc00036_p0226, p5.00_sc00036_p0227, p5.00_sc00005_p0231, p5.00_sc02332_p0002

The pathway described above is: thioredoxin pathway

Identifier: THIOREDOX-PWY
Pathway class: Reductant Biosynthesis
Evidence in the reference record: experimental

Summary (from the reference record of this pathway):
General background: Thioredoxins are ubiquitous small proteins, i.e. thiol:disulfide oxidoreductases, which contain a reactive disulfide bridge. Therefore reduced thioredoxins have the ability to regulate a vast number of physiological functions by reducing disulfide bridges on target proteins. The so oxidized thiredoxins are then reduced back by thioredoxin reductases; the cyclic process referred to as thioredoxin system [PMID 15012197]. Thioredoxins are found in different cellular components such as cytosol (TRXh), mitochondria and chloroplasts (TRXm, f, x and y). Those thioredoxins are reduced by different electron donor systems; the chloroplastic thioredoxins using ferredoxin and the cytosolic/mitochondrial thioredoxins NADPH as electron source [PMID 15642341]. About the pathway: Two genes (NTRA, NTRB) encoding cytosolic and mitochondrial isoforms of thioredoxin disulfide reductase have been identified and partially characterized in Arabidopsis thaliana [PMID 8308900]. Using knock-out mutants of Arabidopsis the two genes have been shown to both express two splice variants each, encoding for cytosolic and mitochondrial isoforms. The results indicate that NTRA codes mainly for the cytosolic isoform and NTRB represents the major mitochondrial form [PMID 8308900] [PMID 15642341]. Recently a third isoform NTRC has been identified in rice which counterpart in Arabidopsis thaliana appears to be involved in plant protection against oxidative stress [PMID 15292215].
